A KEGG organism pathway
Organism: Pseudolactococcus piscium (Prokaryotes > Bacteria > Bacilli > Pseudolactococcus)
Projected from a reference pathway through KEGG orthologs, so not all of it need apply to this organism.

[Genes]
rpoB (LACPI_0457): DNA-directed RNA polymerase subunit beta RpoB [K03043; EC 2.7.7.6]
rpoC (LACPI_0458): DNA-directed RNA polymerase subunit beta' RpoC [K03046; EC 2.7.7.6]
rpoA (LACPI_0274): DNA-directed RNA polymerase subunit alpha RpoA [K03040; EC 2.7.7.6]
rpoZ (LACPI_1809): DNA-directed RNA polymerase subunit omega RpoZ [K03060; EC 2.7.7.6]
rpoE (LACPI_1745): DNA-directed RNA polymerase subunit delta RpoE [K03048]

Name of this pathway: RNA polymerase - Pseudolactococcus piscium
KEGG pathway lpk03020
Class: Genetic Information Processing > Transcription
